Lacticaseibacillus paracasei subsp. paracasei TMW 1.1434
========================================================

Carbohydrate-active enzymes of this genome, by CAZy family (locus or protein name [GenBank protein]).
Taxonomy ID: 47714
Lineage: cellular organisms; Bacteria; Bacillati; Bacillota; Bacilli; Lactobacillales; Lactobacillaceae; Lacticaseibacillus; Lacticaseibacillus paracasei
Glycoside Hydrolases (GH) in 38 proteins; GlycosylTransferases (GT) in 38 proteins; Polysaccharide Lyases (PL) in 1 proteins; Carbohydrate Esterases (CE) in 3 proteins; Carbohydrate-Binding Modules (CBM) in 4 proteins

GH1 (7): BBD24_14720 [AUC02225.1]; BBD24_13120 [AUC01835.1]; BBD24_10835 [AUC01422.1]; BBD24_05815 [AUC00491.1]; BBD24_09130 [AUC01114.1]; BBD24_14465 [AUC02084.1]; BBD24_02610 [AUB99935.1]
GH2 (1): BBD24_02215 [AUB99859.1]
GH3 (2): BBD24_03815 [AUC00151.1]; BBD24_14860 [AUC02246.1]
GH4 (1): BBD24_13250 [AUC01861.1]
GH13 (5): BBD24_05180 [AUC00374.1]; BBD24_03450 [AUC00084.1]; BBD24_10050 [AUC01279.1]; BBD24_10460 [AUC01351.1]; BBD24_13185 [AUC01848.1]
GH20 (1): BBD24_01445 [AUB99723.1]
GH25 (3): BBD24_09905 [AUC01250.1]; BBD24_02340 [AUB99883.1]; BBD24_05645 [AUC00460.1]
GH29 (2): BBD24_13635 [AUC01935.1]; BBD24_09325 [AUC01149.1]
GH31 (1): BBD24_02395 [AUB99894.1]
GH32 (2): BBD24_10470 [AUC01353.1]; BBD24_02265 [AUB99868.1]
GH35 (1): BBD24_01470 [AUB99727.1]
GH36 (2): BBD24_10350 [AUC01331.1]; BBD24_05475 [AUC00430.1]
GH38 (1): BBD24_13135 [AUC01838.1]
GH65 (1): BBD24_05190 [AUC00376.1]
GH73 (1): BBD24_05870 [AUC02137.1]
GH125 (1): BBD24_13130 [AUC01837.1]
GH170 (2): BBD24_14065 [AUC02017.1]; BBD24_10325 [AUC01326.1]
GHnc (2): BBD24_15040 [AUC02278.1]; BBD24_02430 [AUB99899.1]
GT2 (15): BBD24_10200 [AUC02161.1]; BBD24_10185 [AUC01302.1]; BBD24_10190 [AUC01303.1]; BBD24_09930 [AUC01255.1]; BBD24_03645 [AUC00120.1]; BBD24_13210 [AUC01853.1]; BBD24_03850 [AUC00158.1]; BBD24_14705 (fragment) [AUC02222.1]; BBD24_10175 [AUC01300.1]; BBD24_09890 [AUC01247.1]; BBD24_01270 [AUB99691.1]; BBD24_10180 [AUC01301.1]; BBD24_05725 [AUC00475.1]; BBD24_05840 [AUC00496.1]; BBD24_09960 [AUC01261.1]
GT4 (9): BBD24_05950 [AUC00515.1]; BBD24_00535 [AUB99557.1]; BBD24_04725 [AUC00289.1]; BBD24_04580 [AUC00267.1]; BBD24_04585 [AUC00268.1]; BBD24_14275 [AUC02055.1]; BBD24_04720 [AUC00288.1]; BBD24_00530 [AUB99556.1]; BBD24_09885 [AUC01246.1]
GT5 (1): BBD24_10060 [AUC01281.1]
GT8 (2): BBD24_05460 [AUC00427.1]; BBD24_05465 [AUC00428.1]
GT28 (1): BBD24_06685 [AUC00653.1]
GT32 (1): BBD24_09955 [AUC01260.1]
GT35 (1): BBD24_10055 [AUC01280.1]
GT51 (3): BBD24_08880 [AUC01067.1]; BBD24_04340 [AUC00248.1]; BBD24_07715 [AUC00846.1]
GT113 (1): BBD24_05765 (fragment) [AUC02134.1]
GT119 (2): BBD24_06885 [AUC00692.1]; BBD24_06155 [AUC00553.1]
GT122 (1): BBD24_09865 [AUC01242.1]
GT127 (1): BBD24_10195 [AUC02160.1]
PL8 (1): BBD24_13260 [AUC01863.1]
CE4 (1): BBD24_09855 [AUC01240.1]
CE9 (2): BBD24_09275 [AUC01140.1]; BBD24_01465 [AUB99726.1]
CBM34+GH13 (1): BBD24_05185 [AUC00375.1]
CBM48+GH13 (1): BBD24_10075 [AUC01284.1]
CBM50 (2): BBD24_09720 [AUC01216.1]; BBD24_07170 [AUC00745.1]